# Other glycan degradation - Shigella sp. PAMC 28760
KEGG pathway shq00511
Organism: Shigella sp. PAMC 28760 (Prokaryotes > Bacteria > Enterobacteria > Shigella)
The steps and any description are KEGG's general ones. This genome's genes are matched to them by orthology.
Class: Metabolism > Glycan biosynthesis and metabolism

Genes
lacZ (A0259_05390): beta-D-galactosidase [K01190; EC 3.2.1.23]
ebgA (A0259_19125): beta-galactosidase subunit alpha [K12111; EC 3.2.1.23]
ebgC (A0259_19130): beta-D-galactosidase [K12112]
